Alanine and aspartate metabolism in Bacteroides stercoris ERR1203945
Subsystem of AGORA2 Bacteroides stercoris ERR1203945, a genome-scale metabolic model of Bacteroides stercoris ERR1203945, version 2.01. It holds 9 reactions and 11 genes.

1. Alanine dehydrogenase (EC 1.4.1.1)
   L-alanine + H2O + NAD+ <=> H+ + NADH + Ammonium + Pyruvate  (cytosol)
   Genes: ERR1203945.contigs.RAST.CDS.928

2. Alanine Racemase, EC 5.1.1.1
   L-alanine <=> D-alanine  (cytosol)
   Genes: ERR1203945.contigs.RAST.CDS.2151

3. D-alanine--D-alanine ligase (EC 6.3.2.4)
   2 D-alanine + ATP => ADP + D-Alanyl-D-alanine + H+ + phosphate  (cytosol)

4. Argininosuccinate Lyase, EC 4.3.2.1
   N(omega)-(L-Arginino)succinate <=> L-arginine + Fumarate  (cytosol)
   Genes: ERR1203945.contigs.RAST.CDS.1585

5. Argininosuccinate Synthase, EC 6.3.4.5
   L-aspartate + ATP + L-citrulline => AMP + N(omega)-(L-Arginino)succinate + H+ + Diphosphate  (cytosol)
   Genes: ERR1203945.contigs.RAST.CDS.2575

6. asparagine synthetase, EC 6.3.1.1
   L-aspartate + ATP + Ammonium => AMP + L-asparagine + H+ + Diphosphate  (cytosol)
   Genes: ERR1203945.contigs.RAST.CDS.2231

7. L-Asparagine Amidohydrolase / Cyanoamino Acid Metabolism / Nitrogen Metabolism Ec:3.5.1.1 Ec:3.5.1.38
   L-asparagine + H2O => L-aspartate + Ammonium  (cytosol)
   Genes: ERR1203945.contigs.RAST.CDS.782

8. L-aspartase, EC 4.3.1.1
   L-aspartate => Fumarate + Ammonium  (cytosol)
   Genes: ERR1203945.contigs.RAST.CDS.784

9. Aspartate Transaminase, EC 2.6.1.1
   2-Oxoglutarate + L-aspartate <=> L-glutamate + Oxaloacetate  (cytosol)
   Genes: ERR1203945.contigs.RAST.CDS.1023 or ERR1203945.contigs.RAST.CDS.769 or ERR1203945.contigs.RAST.CDS.2958 or ERR1203945.contigs.RAST.CDS.38